Aminoacyl-tRNA synthetases in Sulfurisphaera tokodaii 7

Genome GCF_000011205.1 (Crenarchaeota); 21 of 26 orthologous groups present.

- AlaS, Alanyl-tRNA synthetase (COG0013; EC 6.1.1.7): STK_RS07650 (WP_010979404.1, 904 aa)
  tRNA(Ala) + L-alanine + ATP = L-alanyl-tRNA(Ala) + AMP + diphosphate
- AsnS, Aspartyl/asparaginyl-tRNA synthetase (COG0017; EC 6.1.1.22): STK_RS01155 (WP_010978146.1, 429 aa)
  tRNA(Asn) + L-asparagine + ATP = L-asparaginyl-tRNA(Asn) + AMP + diphosphate + H(+)
- ArgS, Arginyl-tRNA synthetase (COG0018; EC 6.1.1.19): STK_RS06940 (WP_010979277.1, 623 aa)
  tRNA(Arg) + L-arginine + ATP = L-arginyl-tRNA(Arg) + AMP + diphosphate
- CysS, Cysteinyl-tRNA synthetase (COG0215; EC 6.1.1.16): STK_RS12410 (WP_052847028.1, 468 aa)
  tRNA(Cys) + L-cysteine + ATP = L-cysteinyl-tRNA(Cys) + AMP + diphosphate
- GatA, Asp-tRNAAsn/Glu-tRNAGln amidotransferase A subunit or related amidase (COG0154; EC 6.3.5.7): STK_RS02740 (WP_052846343.1, 394 aa), STK_RS07065 (WP_052846522.1, 472 aa)
  L-glutamyl-tRNA(Gln) + L-glutamine + ATP + H2O = L-glutaminyl-tRNA(Gln) + L-glutamate + ADP + phosphate + H(+)
- GatB, Asp-tRNAAsn/Glu-tRNAGln amidotransferase B subunit (COG0064): STK_RS01585 (WP_052846244.1, 473 aa)
- GatC, Asp-tRNAAsn/Glu-tRNAGln amidotransferase C subunit (COG0721): STK_RS07070 (WP_010979304.1, 97 aa)
- GRS1, Glycyl-tRNA synthetase (COG0423; EC 6.1.1.14): STK_RS02030 (WP_010978316.1, 571 aa)
  tRNA(Gly) + glycine + ATP = glycyl-tRNA(Gly) + AMP + diphosphate
- HisS, Histidyl-tRNA synthetase (COG0124; EC 6.1.1.21): STK_RS01830 (WP_010978283.1, 426 aa)
  tRNA(His) + L-histidine + ATP = L-histidyl-tRNA(His) + AMP + diphosphate + H(+)
- IleS, Isoleucyl-tRNA synthetase (COG0060; EC 6.1.1.5): STK_RS02480 (WP_010978404.1, 1047 aa)
  tRNA(Ile) + L-isoleucine + ATP = L-isoleucyl-tRNA(Ile) + AMP + diphosphate
- LeuS, Leucyl-tRNA synthetase (COG0495; EC 6.1.1.4): STK_RS03525 (WP_010978606.1, 945 aa), STK_RS08160 (WP_052846570.1, 953 aa)
  tRNA(Leu) + L-leucine + ATP = L-leucyl-tRNA(Leu) + AMP + diphosphate
- LysU, Lysyl-tRNA synthetase (class II) (COG1190; EC 6.1.1.6): STK_RS11530 (WP_052847014.1, 494 aa)
  tRNA(Lys) + L-lysine + ATP = L-lysyl-tRNA(Lys) + AMP + diphosphate
- MetG, Methionyl-tRNA synthetase (COG0143; EC 6.1.1.10): STK_RS08020 (WP_010979477.1, 571 aa)
  tRNA(Met) + L-methionine + ATP = L-methionyl-tRNA(Met) + AMP + diphosphate
- PheS, Phenylalanyl-tRNA synthetase alpha subunit (COG0016; EC 6.1.1.20): STK_RS07930 (WP_010979461.1, 469 aa)
  tRNA(Phe) + L-phenylalanine + ATP = L-phenylalanyl-tRNA(Phe) + AMP + diphosphate + H(+)
- PheT, Phenylalanyl-tRNA synthetase beta subunit (COG0072; EC 6.1.1.20): STK_RS07925 (WP_010979460.1, 540 aa)
  tRNA(Phe) + L-phenylalanine + ATP = L-phenylalanyl-tRNA(Phe) + AMP + diphosphate + H(+)
- ProS, Prolyl-tRNA synthetase (COG0442; EC 6.1.1.15): STK_RS08065 (WP_010979486.1, 483 aa)
  tRNA(Pro) + L-proline + ATP = L-prolyl-tRNA(Pro) + AMP + diphosphate
- SerS, Seryl-tRNA synthetase (COG0172; EC 6.1.1.11): STK_RS08220 (WP_010979517.1, 453 aa)
  (1) tRNA(Ser) + L-serine + ATP = L-seryl-tRNA(Ser) + AMP + diphosphate + H(+). (2) tRNA(Sec) + L-serine + ATP = L-seryl-tRNA(Sec) + AMP + diphosphate + H(+)
- TrpS, Tryptophanyl-tRNA synthetase (COG0180; EC 6.1.1.2): STK_RS00925 (WP_010978108.1, 381 aa)
  tRNA(Trp) + L-tryptophan + ATP = L-tryptophyl-tRNA(Trp) + AMP + diphosphate + H(+)
- TyrS, Tyrosyl-tRNA synthetase (COG0162; EC 6.1.1.1): STK_RS11485 (WP_052846716.1, 359 aa)
  tRNA(Tyr) + L-tyrosine + ATP = L-tyrosyl-tRNA(Tyr) + AMP + diphosphate + H(+)
- ThrS, Threonyl-tRNA synthetase (COG0441; EC 6.1.1.3): STK_RS05350 (WP_010978967.1, 540 aa), STK_RS12080 (WP_052846739.1, 385 aa)
  tRNA(Thr) + L-threonine + ATP = L-threonyl-tRNA(Thr) + AMP + diphosphate + H(+)
- ValS, Valyl-tRNA synthetase (COG0525; EC 6.1.1.9): STK_RS06775 (WP_010979244.1, 809 aa)
  tRNA(Val) + L-valine + ATP = L-valyl-tRNA(Val) + AMP + diphosphate
Not found in this genome: AspS (COG0173), GlyS (COG0751), GlyQ (COG0752), LysS (COG1384), SepRS (COG2024)
